Organism: Novosphingobium umbonatum. Proteins placed by automatic annotation (unreviewed entries).

Member: phosphogluconate dehydratase (EC 4.2.1.12). Genes: edd (EOE18_09290, A0A3S2Y7S6)
  6-phospho-D-gluconate = 2-dehydro-3-deoxy-6-phospho-D-gluconate + H2O [RHEA:17277]

Pathway: Entner-Doudoroff pathway (carbohydrate metabolism) in Novosphingobium umbonatum.
